Pathway: Glycerolipid metabolism - Saprolegnia parasitica
KEGG pathway spar00561
Organism: Saprolegnia parasitica (Eukaryotes > Protists > Stramenopiles > Oomycetes)
Derived from the reference map by orthology, which does not show that the pathway is active here.
Class: Metabolism > Lipid metabolism

## Acylglycerol degradation (module M00098, complete in this genome)
(1) Triacylglycerol => 1,2-Diacyl-sn-glycerol. Triacylglycerol + H2O <=> 1,2-Diacyl-sn-glycerol + Fatty acid (R02250, EC 3.1.1.3). Catalysed by TAG lipase / steryl ester hydrolase / phospholipase A2 / LPA acyltransferase: SPRG_10696.
(2) 1,2-Diacyl-sn-glycerol => 1-Acylglycerol. 1,2-Diacyl-sn-glycerol + H2O <=> 1-Acylglycerol + Fatty acid (R02687, EC 3.1.1.3). Catalysed by TAG lipase / steryl ester hydrolase / phospholipase A2 / LPA acyltransferase: SPRG_10696.
(3) 1-Acylglycerol => Glycerol. 1-Acylglycerol + H2O <=> Glycerol + Fatty acid (R01351, EC 3.1.1.23). Catalysed by acylglycerol lipase: SPRG_01461, SPRG_07913, SPRG_12693, SPRG_19181.

## Triacylglycerol biosynthesis (module M00089, partly present)
(1) sn-Glycerol 3-phosphate => 1-Acyl-sn-glycerol 3-phosphate. sn-Glycerol 3-phosphate + Acyl-CoA <=> 1-Acyl-sn-glycerol 3-phosphate + CoA (R00851, EC 2.3.1.15). Catalysed by glycerol-3-phosphate O-acyltransferase / dihydroxyacetone phosphate acyltransferase: SPRG_00118, SPRG_15869, SPRG_17798.
(2) 1-Acyl-sn-glycerol 3-phosphate => Phosphatidate. Phosphatidate + CoA <=> 1-Acyl-sn-glycerol 3-phosphate + Acyl-CoA (R02241, EC 2.3.1.51). Catalysed by lysocardiolipin and lysophospholipid acyltransferase: SPRG_00156, SPRG_02994, SPRG_04915, SPRG_16315, SPRG_19232; lysophospholipid acyltransferase: SPRG_13936, SPRG_13937, SPRG_14300, SPRG_15181; TAG lipase / steryl ester hydrolase / phospholipase A2 / LPA acyltransferase: SPRG_10696.
(3) Phosphatidate => 1,2-Diacyl-sn-glycerol. Phosphatidate + H2O <=> 1,2-Diacyl-sn-glycerol + Orthophosphate (R02239, EC 3.1.3.4). Catalysed by phosphatidate phosphatase LPIN: SPRG_07269; diacylglycerol diphosphate phosphatase / phosphatidate phosphatase: SPRG_00278, SPRG_12554, SPRG_12555, SPRG_16815.
(4) 1,2-Diacyl-sn-glycerol => Triacylglycerol. Reaction R02251. No gene is listed for this step.

## Further reactions
  1,2-Diacyl-sn-glycerol => Phosphatidate. ATP + 1,2-Diacyl-sn-glycerol <=> ADP + Phosphatidate (R02240, EC 2.7.1.107). Catalysed by diacylglycerol kinase (ATP): SPRG_02961, SPRG_22114.
  D-Glyceraldehyde <=> D-Glycerate. D-Glyceraldehyde + NAD+ + H2O <=> D-Glycerate + NADH + H+ (R01752, EC 1.2.1.3). Catalysed by aldehyde dehydrogenase (NAD+): SPRG_08454, SPRG_08455, SPRG_08538; aldehyde dehydrogenase family 7 member A1: SPRG_06143.
  D-Glycerate => 3-Phospho-D-glycerate. ATP + D-Glycerate <=> ADP + 3-Phospho-D-glycerate (R01514, EC 2.7.1.31). Catalysed by D-glycerate 3-kinase: SPRG_08658.
  Glycerol <=> D-Glyceraldehyde. Glycerol + NADP+ <=> D-Glyceraldehyde + NADPH + H+ (R01041, EC 1.1.1.2). Catalysed by alcohol dehydrogenase (NADP+): SPRG_00761, SPRG_01919, SPRG_06718.

## Other genes on the map
  SPRG_20387: hypothetical protein

## Modules complete in this genome
  Acylglycerol degradation (M00098)
